# Protein modification > phosphorylation > TKL protein kinase superfamily > protein kinase (L-lectin)

Organism: Fragaria vesca
Source: MapMan bin assignment (PLAZA 5.0)

Genes assigned to this bin (30):
FvH4_1g09820, FvH4_1g19171, FvH4_1g19180, FvH4_2g17160, FvH4_2g29290, FvH4_3g09090, FvH4_3g19030, FvH4_3g19370, FvH4_3g19390, FvH4_3g19922, FvH4_3g23100, FvH4_3g39140, FvH4_3g42990, FvH4_4g18100, FvH4_4g18200, FvH4_5g06170, FvH4_5g13890, FvH4_5g32800, FvH4_6g10960, FvH4_6g13180, FvH4_6g13200, FvH4_6g15560, FvH4_6g22130, FvH4_6g23490, FvH4_6g26300,
FvH4_7g14930, FvH4_7g14950, FvH4_7g16980, FvH4_7g22900, FvH4_7g33120

Identifier: 18.4.1.19
Parent bin: Protein modification > phosphorylation > TKL protein kinase superfamily
